Pyrimidine catabolism in Aeromonas caviae FDAARGOS 72
Subsystem of AGORA2 Aeromonas caviae FDAARGOS 72, a genome-scale metabolic model of Aeromonas caviae FDAARGOS 72, version 2.01. It holds 12 reactions and 8 genes.

- cytosine + H2O + H+ => Ammonium + uracil in the cytosol. Cytosine Deaminase (EC 3.5.4.1), encoded by Aeromonas_caviae_FDAARGOS_72__.RAST.CDS.2702. Rhea 20608; KEGG R00974; MetaNetX MNXR96927.
- phosphate + Uridine <=> alpha-D-Ribose 1-phosphate + uracil in the cytosol. Pyrimidine-Nucleoside Phosphorylase (Uracil) (EC 2.4.2.2, 2.4.2.3), encoded by Aeromonas_caviae_FDAARGOS_72__.RAST.CDS.3930. Rhea 24391; KEGG R01876; MetaNetX MNXR103377.
- dUTP + H2O => dUMP + H+ + Diphosphate in the cytosol. DUTP Diphosphatase (EC 3.6.1.-, 3.6.1.23, 3.6.1.9), encoded by Aeromonas_caviae_FDAARGOS_72__.RAST.CDS.2778. Rhea 10251; KEGG R02100; MetaNetX MNXR97822.
- dUMP + H2O => Deoxyuridine + phosphate in the cytosol. 5-Nucleotidase (dUMP) (EC 3.1.3.5, 3.1.3.89), encoded by (Aeromonas_caviae_FDAARGOS_72__.RAST.CDS.1765 or Aeromonas_caviae_FDAARGOS_72__.RAST.CDS.300) or Aeromonas_caviae_FDAARGOS_72__.RAST.CDS.3352. Rhea 29358; KEGG R02102; MetaNetX MNXR102028.
- 5-Methylcytosine + H2O + H+ => Ammonium + Thymine in the cytosol. 5-Methylcytosine aminohydrolase (EC 3.5.4.1), encoded by Aeromonas_caviae_FDAARGOS_72__.RAST.CDS.2702. MetaNetX MNXR83288.
- phosphate + Thymidine <=> 2-Deoxy-D-ribose 1-phosphate + Thymine in the cytosol. Thymidine Phosphorylase (EC 2.4.2.2, 2.4.2.4), encoded by Aeromonas_caviae_FDAARGOS_72__.RAST.CDS.2143. KEGG R01570; MetaNetX MNXR104887.
- H2O + UMP => phosphate + Uridine in the cytosol. 5-Nucleotidase (UMP) (EC 3.1.3.5), encoded by Aeromonas_caviae_FDAARGOS_72__.RAST.CDS.1765 or Aeromonas_caviae_FDAARGOS_72__.RAST.CDS.300. Rhea 29362; KEGG R00963; MetaNetX MNXR102032.
- dCMP + H2O => Deoxycytidine + phosphate in the cytosol. 5-Nucleotidase (dCMP) (EC 3.1.3.5, 3.1.3.89), encoded by Aeromonas_caviae_FDAARGOS_72__.RAST.CDS.1765 or Aeromonas_caviae_FDAARGOS_72__.RAST.CDS.300. Rhea 29366; KEGG R01664; MetaNetX MNXR102033.
- Deoxycytidine + H2O + H+ => Deoxyuridine + Ammonium in the cytosol. Deoxycytidine Deaminase (EC 3.5.4.5), encoded by Aeromonas_caviae_FDAARGOS_72__.RAST.CDS.239. Rhea 13436; KEGG R02485; MetaNetX MNXR97207.
- CMP + H2O => Cytidine + phosphate in the cytosol. 5-Nucleotidase (CMP) (EC 3.1.3.5, 3.1.3.91), encoded by Aeromonas_caviae_FDAARGOS_72__.RAST.CDS.1765 or Aeromonas_caviae_FDAARGOS_72__.RAST.CDS.300. Rhea 29370; KEGG R00511; MetaNetX MNXR102034.
- Cytidine + H2O + H+ => Ammonium + Uridine in the cytosol. Cytidine Deaminase (EC 3.5.4.5), encoded by Aeromonas_caviae_FDAARGOS_72__.RAST.CDS.239. Rhea 16072; KEGG R01878; MetaNetX MNXR97039.
- dTMP + H2O => phosphate + Thymidine in the cytosol. 5-Nucleotidase (dTMP) (EC 3.1.3.35, 3.1.3.5, 3.1.3.89), encoded by Aeromonas_caviae_FDAARGOS_72__.RAST.CDS.300 or Aeromonas_caviae_FDAARGOS_72__.RAST.CDS.1765. Rhea 11083; KEGG R01569; MetaNetX MNXR102035.